Terpenoid backbone biosynthesis - Shewanella litorisediminis
KEGG pathway slit00900
Organism: Shewanella litorisediminis (Prokaryotes > Bacteria > other Gammaproteobacteria > Shewanella)
Projected from a reference pathway through KEGG orthologs, so not all of it need apply to this organism.
Class: Metabolism > Metabolism of terpenoids and polyketides

Terpenoids, also known as isoprenoids, are a large class of natural products consisting of isoprene (C5) units. There are two biosynthetic pathways, the mevalonate pathway and the non-mevalonate pathway or the MEP/DOXP pathway, for the terpenoid building blocks: isopentenyl diphosphate (IPP) and dimethylallyl diphosphate (DMAPP). The action of prenyltransferases then generates higher-order building blocks: geranyl diphosphate (GPP), farsenyl diphosphate (FPP), and geranylgeranyl diphosphate (GGPP), which are the precursors of monoterpenoids (C10), sesquiterpenoids (C15), and diterpenoids (C20), respectively. Condensation of these building blocks gives rise to the precursors of sterols (C30) and carotenoids (C40). The MEP/DOXP pathway is absent in higher animals and fungi, but in green plants the MEP/DOXP and mevalonate pathways co-exist in separate cellular compartments. The MEP/DOXP pathway, operating in the plastids, is responsible for the formation of essential oil monoterpenes and linalyl acetate, some sesquiterpenes, diterpenes, and carotenoids and phytol. The mevalonate pathway, operating in the cytosol, gives rise to triterpenes, sterols, and most sesquiterpenes.

C5 isoprenoid biosynthesis, non-mevalonate pathway (module M00096, partly present):
1) D-Glyceraldehyde 3-phosphate + Pyruvate <=> 1-Deoxy-D-xylulose 5-phosphate. Pyruvate + D-Glyceraldehyde 3-phosphate <=> 1-Deoxy-D-xylulose 5-phosphate + CO2 (R05636, EC 2.2.1.7). Catalysed by 1-deoxy-D-xylulose-5-phosphate synthase: dxs (JQC75_12640).
2) 1-Deoxy-D-xylulose 5-phosphate => 2-C-Methyl-D-erythritol 4-phosphate. 2-C-Methyl-D-erythritol 4-phosphate + NADP+ <=> 1-Deoxy-D-xylulose 5-phosphate + NADPH + H+ (R05688, EC 1.1.1.267). Catalysed by 1-deoxy-D-xylulose-5-phosphate reductoisomerase: ispC (JQC75_05610).
3) 2-C-Methyl-D-erythritol 4-phosphate => 4-(Cytidine 5'-diphospho)-2-C-methyl-D-erythritol. 2-C-Methyl-D-erythritol 4-phosphate + CTP <=> 4-(Cytidine 5'-diphospho)-2-C-methyl-D-erythritol + Diphosphate (R05633, EC 2.7.7.60). Catalysed by 2-C-methyl-D-erythritol 4-phosphate cytidylyltransferase: ispD (JQC75_05000).
4) 4-(Cytidine 5'-diphospho)-2-C-methyl-D-erythritol => 2-Phospho-4-(cytidine 5'-diphospho)-2-C-methyl-D-erythritol. 4-(Cytidine 5'-diphospho)-2-C-methyl-D-erythritol + ATP <=> 2-Phospho-4-(cytidine 5'-diphospho)-2-C-methyl-D-erythritol + ADP (R05634, EC 2.7.1.148). Catalysed by 4-diphosphocytidyl-2-C-methyl-D-erythritol kinase: ispE (JQC75_13325).
5) 2-Phospho-4-(cytidine 5'-diphospho)-2-C-methyl-D-erythritol => 2-C-Methyl-D-erythritol 2,4-cyclodiphosphate. 2-Phospho-4-(cytidine 5'-diphospho)-2-C-methyl-D-erythritol <=> 2-C-Methyl-D-erythritol 2,4-cyclodiphosphate + CMP (R05637, EC 4.6.1.12). Catalysed by 2-C-methyl-D-erythritol 2,4-cyclodiphosphate synthase: ispF (JQC75_05005).
6) 2-C-Methyl-D-erythritol 2,4-cyclodiphosphate => 1-Hydroxy-2-methyl-2-butenyl 4-diphosphate. 2-C-Methyl-D-erythritol 2,4-cyclodiphosphate + 2 Reduced ferredoxin <=> 1-Hydroxy-2-methyl-2-butenyl 4-diphosphate + H2O + 2 Oxidized ferredoxin (R08689, EC 1.17.7.1). Catalysed by (E)-4-hydroxy-3-methylbut-2-enyl-diphosphate synthase: ispG (JQC75_12200). Alternatively: 1-Hydroxy-2-methyl-2-butenyl 4-diphosphate + H2O + Oxidized flavodoxin <=> 2-C-Methyl-D-erythritol 2,4-cyclodiphosphate + Reduced flavodoxin (R10859, EC 1.17.7.3). Catalysed by (E)-4-hydroxy-3-methylbut-2-enyl-diphosphate synthase: ispG.
7) 1-Hydroxy-2-methyl-2-butenyl 4-diphosphate => Isopentenyl diphosphate. 1-Hydroxy-2-methyl-2-butenyl 4-diphosphate + 2 Reduced ferredoxin + 2 H+ <=> Isopentenyl diphosphate + 2 Oxidized ferredoxin + H2O (R05884, EC 1.17.7.4). Catalysed by 4-hydroxy-3-methylbut-2-en-1-yl diphosphate reductase: ispH (JQC75_04405).
8) Isopentenyl diphosphate <=> Dimethylallyl diphosphate. Reaction R01123. No gene is listed for this step.

C10-C20 isoprenoid biosynthesis, bacteria (module M00364, partly present):
1) Dimethylallyl diphosphate + Isopentenyl diphosphate => Geranyl diphosphate. Dimethylallyl diphosphate + Isopentenyl diphosphate <=> Diphosphate + Geranyl diphosphate (R01658, EC 2.5.1.1). Catalysed by farnesyl diphosphate synthase: ispA (JQC75_12635).
2) Geranyl diphosphate + Isopentenyl diphosphate => trans,trans-Farnesyl diphosphate. Geranyl diphosphate + Isopentenyl diphosphate <=> Diphosphate + trans,trans-Farnesyl diphosphate (R02003, EC 2.5.1.10). Catalysed by farnesyl diphosphate synthase: ispA.
3) trans,trans-Farnesyl diphosphate + Isopentenyl diphosphate => Geranylgeranyl diphosphate. Reaction R02061. No gene is listed for this step.

Further reactions:
Acetyl-CoA <=> Acetoacetyl-CoA. 2 Acetyl-CoA <=> CoA + Acetoacetyl-CoA (R00238, EC 2.3.1.9). Catalysed by acetyl-CoA C-acetyltransferase: JQC75_06750.
trans-Anhydromevalonate 5-phosphate => Isopentenyl phosphate. trans-Anhydromevalonate 5-phosphate <=> Isopentenyl phosphate + CO2 (R12895, EC 4.1.1.126). Catalysed by flavin prenyltransferase: JQC75_03625.
1-Hydroxy-2-methyl-2-butenyl 4-diphosphate => Dimethylallyl diphosphate. Dimethylallyl diphosphate + 2 Oxidized ferredoxin + H2O <=> 1-Hydroxy-2-methyl-2-butenyl 4-diphosphate + 2 Reduced ferredoxin + 2 H+ (R08210, EC 1.17.7.4). Catalysed by 4-hydroxy-3-methylbut-2-en-1-yl diphosphate reductase: ispH.
trans,trans-Farnesyl diphosphate => di-trans,poly-cis-Undecaprenyl diphosphate. trans,trans-Farnesyl diphosphate + 8 Isopentenyl diphosphate <=> di-trans,poly-cis-Undecaprenyl diphosphate + 8 Diphosphate (R06447, EC 2.5.1.31). Catalysed by undecaprenyl diphosphate synthase: JQC75_05600.
trans,trans-Farnesyl diphosphate => all-trans-Octaprenyl diphosphate. trans,trans-Farnesyl diphosphate + 5 Isopentenyl diphosphate <=> all-trans-Octaprenyl diphosphate + 5 Diphosphate (R09248, EC 2.5.1.90). Catalysed by octaprenyl-diphosphate synthase: ispB (JQC75_14630).
